A KEGG organism pathway
Organism: Bradyrhizobium genosp. P (Prokaryotes > Bacteria > Alphaproteobacteria > Bradyrhizobium)
Derived from the reference map by orthology, which does not show that the pathway is active here.

[Genes]
ACP2YO_11720: Ku protein [K10979]
ACP2YO_21045: Ku protein [K10979]
ACP2YO_31070: Ku protein [K10979]
ACP2YO_38940: Ku protein [K10979]
ligD (ACP2YO_38935): (GenBank) DNA ligase D [K01971; EC 6.5.1.1]

Name of this pathway: Non-homologous end-joining - Bradyrhizobium genosp. P
KEGG pathway bgep03450
Class: Genetic Information Processing > Replication and repair
